Monoterpenoid biosynthesis in Prevotella brunnea
Subsystem of 2508867.3 (emmamglass/ProbioticsAndWomensHealth), a genome-scale metabolic model of Prevotella brunnea. It holds 3 reactions and 1 gene.
The model file names no subsystems; reactions are grouped by the subsystem or pathway that their identifiers have in BiGG, VMH, KEGG or MetaCyc, so a group may be only a fragment of its pathway.

1. (-)-Limonene,NADPH:oxygen oxidoreductase (6-hydroxylating) (rxn01786_c), EC 1.14.13.48
   Limonene + NADPH + O2 + H+ → (-)-trans-Carveol + H2O + NADP  (cytosol)
   Genes: ag:AAC25032

2. Carveol Dehydrogenase (rxn19263_c), EC 1.1.1.243
   NADP + (-)-trans-Carveol ⇌ Carvol + NADPH + H+  (cytosol)
   Genes: ag:AAC25032

3. (-)-Limonene,NADPH:oxygen oxidoreductase (7-hydroxylating) (rxn01788_c), EC 1.14.13.49
   NADPH + O2 + H+ + Limonene → Perillyl alcohol + H2O + NADP  (cytosol)
   Genes: ag:AAC25032